# Mycolic acid biosynthesis - Bathymodiolus thermophilus thioautotrophic gill symbiont
KEGG pathway bthg00074
Organism: Bathymodiolus thermophilus thioautotrophic gill symbiont (Prokaryotes > Bacteria > other Gammaproteobacteria > unclassified Gammaproteobacteria)
Projected from a reference pathway through KEGG orthologs, so not all of it need apply to this organism.
Class: Metabolism > Lipid metabolism

Reactions:
* Malonyl-CoA + Acyl-carrier protein => Malonyl-[acyl-carrier protein]. Malonyl-CoA + Acyl-carrier protein <=> CoA + Malonyl-[acyl-carrier protein] (R01626, EC 2.3.1.39). Catalysed by [acyl-carrier-protein] S-malonyltransferase: MS2017_0321.
* Apo-[acyl-carrier protein] => Acyl-carrier protein. CoA + Apo-[acyl-carrier protein] <=> Adenosine 3',5'-bisphosphate + Acyl-carrier protein (R01625, EC 2.7.8.7). Catalysed by holo-[acyl-carrier protein] synthase: MS2017_0941.

Other genes on the map:
* MS2017_1004: Acyl carrier protein [K02078]
